Cagra.0909s0012 targets
Capsella grandiflora, PlantRegMap

Method: promoter motif matches that lie in conserved elements or pass the FunTFBS conservation filter

Targets with a functional binding site (FunTFBS) (19):
Cagra.0050s0021, Cagra.0430s0058, Cagra.0430s0059, Cagra.0926s0013, Cagra.0993s0081, Cagra.1062s0048, Cagra.1195s0021, Cagra.1305s0023, Cagra.1642s0099, Cagra.1822s0027, Cagra.1961s0042, Cagra.2129s0015, Cagra.2243s0003, Cagra.2438s0015, Cagra.2897s0020, Cagra.3432s0008, Cagra.5641s0012, Cagra.6207s0002, Cagra.7254s0018

Targets with a motif in a conserved element (57):
Cagra.0084s0028, Cagra.0084s0052, Cagra.0133s0007, Cagra.0133s0008, Cagra.0157s0007, Cagra.0248s0037, Cagra.0342s0026, Cagra.0342s0036, Cagra.0427s0010, Cagra.0542s0031, Cagra.0558s0010, Cagra.0812s0027, Cagra.0839s0006, Cagra.0844s0045, Cagra.0844s0046, Cagra.0909s0012, Cagra.0925s0022, Cagra.0932s0006, Cagra.1080s0011, Cagra.1226s0001, Cagra.14026s0004, Cagra.15036s0035, Cagra.15036s0042, Cagra.1549s0005, Cagra.1629s0049,
Cagra.1642s0051, Cagra.1671s0273, Cagra.1671s0274, Cagra.1681s0013, Cagra.1695s0011, Cagra.1731s0003, Cagra.1757s0023, Cagra.1961s0064, Cagra.1968s0002, Cagra.1968s0091, Cagra.2007s0019, Cagra.2098s0045, Cagra.2098s0069, Cagra.21883s0004, Cagra.2235s0033, Cagra.2235s0034, Cagra.2460s0045, Cagra.2495s0015, Cagra.2519s0019, Cagra.2622s0047, Cagra.2692s0005, Cagra.3055s0010, Cagra.3474s0024, Cagra.4085s0001, Cagra.4290s0007,
Cagra.5120s0003, Cagra.5641s0041, Cagra.5647s0050, Cagra.5742s0012, Cagra.6186s0001, Cagra.6197s0005, Cagra.6943s0020
